Nucleotides and nucleic acids in Croceitalea dokdonensis DOKDO 023
Subsystem of EMBL GEMs Croceitalea dokdonensis DOKDO 023, a genome-scale metabolic model of Croceitalea dokdonensis DOKDO 023. It holds 3 reactions and 2 genes.
The model file names no subsystems; reactions are grouped by the subsystem or pathway that their identifiers have in BiGG, VMH, KEGG or MetaCyc, so a group may be only a fragment of its pathway.

- ATP + Deoxycytidine → ADP + DCMP + H+ in the cytosol. Deoxycytidine kinase (EC 2.7.1.145, 2.7.1.213, 2.7.1.74), encoded by WP_054558101.1.
- ATP + Deoxyinosine → ADP + DIMP in the cytosol. Deoxyinosine kinase, encoded by WP_054558662.1.
- 2 H2O + O2 + Urate → Allantoin + CO2 + Hydrogen peroxide in the cytosol. Uricase (EC 1.7.3.3), no gene assigned.

Genes: WP_054558101.1, WP_054558662.1